A KEGG organism pathway
Organism: Crocosphaera subtropica (Prokaryotes > Bacteria > Cyanobacteriota > Crocosphaera)
The steps and any description are KEGG's general ones. This genome's genes are matched to them by orthology.

Reaction sequence 1
Step 1: Nitrate => Nitrite. Nitrite + H2O + 2 Oxidized ferredoxin <=> Nitrate + 2 Reduced ferredoxin (R00791, EC 1.7.7.2). Catalysed by ferredoxin-nitrate reductase: narB (cce_1214).
Step 2: Nitrite => Ammonia. Ammonia + 2 H2O + 6 Oxidized ferredoxin <=> Nitrite + 6 Reduced ferredoxin + 6 H+ (R00790, EC 1.7.7.1). Catalysed by ferredoxin-nitrite reductase: nirA (cce_1223).

Further reactions
- Nitrogen => Ammonia. 16 ATP + Nitrogen + 8 Reduced ferredoxin + 8 H+ + 16 H2O <=> 16 Orthophosphate + 16 ADP + 8 Oxidized ferredoxin + 2 Ammonia + Hydrogen (R05185, EC 1.18.6.1). Catalysed by nitrogenase molybdenum-iron protein alpha chain: nifD (cce_0560); nitrogenase iron protein NifH: nifH (cce_0559); nitrogenase molybdenum-iron protein beta chain: nifK (cce_0561).
- Ammonia => L-Glutamine. ATP + L-Glutamate + Ammonia <=> ADP + Orthophosphate + L-Glutamine (R00253, EC 6.3.1.2). Catalysed by glutamine synthetase: glnA (cce_4432).
- L-Glutamine => L-Glutamate. 2 L-Glutamate + 2 Oxidized ferredoxin <=> L-Glutamine + 2-Oxoglutarate + 2 Reduced ferredoxin + 2 H+ (R00021, EC 1.4.7.1). Catalysed by glutamate synthase (ferredoxin): glsF (cce_4353).
- L-Glutamate <=> Ammonia. L-Glutamate + NADP+ + H2O <=> 2-Oxoglutarate + Ammonia + NADPH + H+ (R00248, EC 1.4.1.4). Catalysed by glutamate dehydrogenase (NADP+): gdhA (cce_0997).
- CO2 => HCO3-. HCO3- + H+ <=> CO2 + H2O (R10092, EC 4.2.1.1). Catalysed by carbonic anhydrase: icfA2 (cce_0871), icfA1 (cce_2257); carbonic anhydrase: ecaA (cce_4328).
- Hydroxylamine => Ammonia. Ammonia + NAD+ + H2O <=> Hydroxylamine + NADH + H+ (R00143, EC 1.7.99.1). Catalysed by hydroxylamine reductase: cce_4202.

Other genes on the map
- nrtP (cce_1222): high-affinity nitrate/nitrite bispecific transporter [K02575]

The pathway described above: Nitrogen metabolism - Crocosphaera subtropica
KEGG pathway cyt00910
Class: Metabolism > Energy metabolism

The biological process of the nitrogen cycle is a complex interplay among different microorganisms catalyzing different reactions, where nitrogen is found in various oxidation states ranging from +5 in nitrate to -3 in ammonia. The core nitrogen cycle involves four reduction pathways and two oxidation pathways. Nitrogen fixation is the process of reducing atmospheric molecular nitrogen to ammonia, a biologically useful reduced form incorporated into amino acids and other vital compounds. The ability of fixing atmospheric nitrogen by the nitrogenase enzyme complex is present in restricted prokaryotes (diazotrophs). The other reduction pathways are assimilatory nitrate reduction and dissimilatory nitrate reduction both for conversion to ammonia, and denitrification. Denitrification is a respiration in which nitrate or nitrite is reduced as a terminal electron acceptor under low oxygen or anoxic conditions, producing gaseous nitrogen compounds (N2, NO and N2O) to the atmosphere. The two oxidation pathways are nitrification and anaerobic ammonium oxidation (anammox). Nitrification is the oxidation of ammonia (NH3) with oxygen into nitrite followed by the oxidation of nitrite into nitrate. The first step is performed by ammonia-oxidizing microorganisms (e.g., Nitrosomonas and Nitrosococcus) and the second step by nitrite-oxidizing microorganisms (e.g., Nitrobacter). Anammox is a biochemical process of oxidizing ammonium (NH4+) into dinitrogen gas (N2) using nitrite as an electron acceptor. It occurs in the anammoxosome, a membrane bound compartment inside the cytoplasm, of anammox bacteria (e.g., Planctomycetes).

Modules complete in this genome
- Assimilatory nitrate reduction, nitrate => ammonia (M00531)
- Nitrogen fixation, nitrogen => ammonia (M00175)
